Phosphatidylethanolamine biosynthesis in Serpentinicella alkaliphila

Class: Phospholipid metabolism. Proteins placed by automatic annotation (unreviewed entries).

Sub-pathway: phosphatidylethanolamine from CDP-diacylglycerol
Step 2 of 2: phosphatidylserine decarboxylase (EC 4.1.1.65). Genes: psd (EDD79_100373, A0A4R2TS08)
  a 1,2-diacyl-sn-glycero-3-phospho-L-serine + H(+) = a 1,2-diacyl-sn-glycero-3-phosphoethanolamine + CO2 [RHEA:20828]
